# Fatty acid biosynthesis - Luteibacter anthropi
KEGG pathway lanh00061
Organism: Luteibacter anthropi (Prokaryotes > Bacteria > other Gammaproteobacteria > Luteibacter)
Projected from a reference pathway through KEGG orthologs, so not all of it need apply to this organism.
Class: Metabolism > Lipid metabolism

## Fatty acid biosynthesis, elongation (module M00083, complete in this genome)
(1) Acetyl-[acyl-carrier protein] + Malonyl-[acyl-carrier protein] => Acetoacetyl-[acp]. Acetyl-[acyl-carrier protein] + Malonyl-[acyl-carrier protein] <=> Acetoacetyl-[acp] + CO2 + Acyl-carrier protein (R04355, EC 2.3.1.179, 2.3.1.41). Catalysed by 3-oxoacyl-[acyl-carrier-protein] synthase I: KR767_08235; 3-oxoacyl-[acyl-carrier-protein] synthase II: KR767_16705, fabF (KR767_21100).
(2) Acetoacetyl-[acp] <=> (3R)-3-Hydroxybutanoyl-[acyl-carrier protein]. (3R)-3-Hydroxybutanoyl-[acyl-carrier protein] + NADP+ <=> Acetoacetyl-[acp] + NADPH + H+ (R04533, EC 1.1.1.100). Catalysed by 3-oxoacyl-[acyl-carrier protein] reductase: KR767_08375, KR767_16150, KR767_20480, fabG (KR767_20670), fabG (KR767_21110).
(3) (3R)-3-Hydroxybutanoyl-[acyl-carrier protein] <=> But-2-enoyl-[acyl-carrier protein]. (3R)-3-Hydroxybutanoyl-[acyl-carrier protein] <=> But-2-enoyl-[acyl-carrier protein] + H2O (R04428, EC 4.2.1.59). Catalysed by 3-hydroxyacyl-[acyl-carrier-protein] dehydratase: fabZ (KR767_12310).
(4) But-2-enoyl-[acyl-carrier protein] <=> Butyryl-[acp]. Butyryl-[acp] + NAD+ <=> But-2-enoyl-[acyl-carrier protein] + NADH + H+ (R04429, EC 1.3.1.9). Catalysed by enoyl-[acyl-carrier protein] reductase / trans-2-enoyl-CoA reductase (NAD+): KR767_00110.
(5) Butyryl-[acp] + Malonyl-[acyl-carrier protein] => 3-Oxohexanoyl-[acp]. Butyryl-[acp] + Malonyl-[acyl-carrier protein] <=> 3-Oxohexanoyl-[acp] + CO2 + Acyl-carrier protein (R04952, EC 2.3.1.179, 2.3.1.41). Catalysed by 3-oxoacyl-[acyl-carrier-protein] synthase I: KR767_08235; 3-oxoacyl-[acyl-carrier-protein] synthase II: KR767_16705, fabF.
(6) 3-Oxohexanoyl-[acp] <=> (3R)-3-Hydroxyhexanoyl-[acyl-carrier protein]. (3R)-3-Hydroxyhexanoyl-[acyl-carrier protein] + NADP+ <=> 3-Oxohexanoyl-[acp] + NADPH + H+ (R04953, EC 1.1.1.100). Catalysed by 3-oxoacyl-[acyl-carrier protein] reductase: KR767_08375, KR767_16150, KR767_20480, fabG.
(7) (3R)-3-Hydroxyhexanoyl-[acyl-carrier protein] <=> trans-Hex-2-enoyl-[acp]. (3R)-3-Hydroxyhexanoyl-[acyl-carrier protein] <=> trans-Hex-2-enoyl-[acp] + H2O (R04954, EC 4.2.1.59). Catalysed by 3-hydroxyacyl-[acyl-carrier-protein] dehydratase: fabZ.
(8) trans-Hex-2-enoyl-[acp] <=> Hexanoyl-[acp]. Hexanoyl-[acp] + NAD+ <=> trans-Hex-2-enoyl-[acp] + NADH + H+ (R04955, EC 1.3.1.9). Catalysed by enoyl-[acyl-carrier protein] reductase / trans-2-enoyl-CoA reductase (NAD+): KR767_00110.
(9) Hexanoyl-[acp] + Malonyl-[acyl-carrier protein] => 3-Oxooctanoyl-[acp]. Hexanoyl-[acp] + Malonyl-[acyl-carrier protein] <=> 3-Oxooctanoyl-[acp] + CO2 + Acyl-carrier protein (R04957, EC 2.3.1.179, 2.3.1.41). Catalysed by 3-oxoacyl-[acyl-carrier-protein] synthase I: KR767_08235; 3-oxoacyl-[acyl-carrier-protein] synthase II: KR767_16705, fabF.
(10) 3-Oxooctanoyl-[acp] <=> (3R)-3-Hydroxyoctanoyl-[acyl-carrier protein]. (3R)-3-Hydroxyoctanoyl-[acyl-carrier protein] + NADP+ <=> 3-Oxooctanoyl-[acp] + NADPH + H+ (R04536, EC 1.1.1.100). Catalysed by 3-oxoacyl-[acyl-carrier protein] reductase: KR767_08375, KR767_16150, KR767_20480, fabG.
(11) (3R)-3-Hydroxyoctanoyl-[acyl-carrier protein] <=> trans-Oct-2-enoyl-[acp]. (3R)-3-Hydroxyoctanoyl-[acyl-carrier protein] <=> trans-Oct-2-enoyl-[acp] + H2O (R04537, EC 4.2.1.59). Catalysed by 3-hydroxyacyl-[acyl-carrier-protein] dehydratase: fabZ.
(12) trans-Oct-2-enoyl-[acp] <=> Octanoyl-[acp]. Octanoyl-[acp] + NAD+ <=> trans-Oct-2-enoyl-[acp] + NADH + H+ (R04958, EC 1.3.1.9). Catalysed by enoyl-[acyl-carrier protein] reductase / trans-2-enoyl-CoA reductase (NAD+): KR767_00110.
(13) Octanoyl-[acp] + Malonyl-[acyl-carrier protein] => 3-Oxodecanoyl-[acp]. Octanoyl-[acp] + Malonyl-[acyl-carrier protein] <=> 3-Oxodecanoyl-[acp] + CO2 + Acyl-carrier protein (R04960, EC 2.3.1.179, 2.3.1.41). Catalysed by 3-oxoacyl-[acyl-carrier-protein] synthase I: KR767_08235; 3-oxoacyl-[acyl-carrier-protein] synthase II: KR767_16705, fabF.
(14) 3-Oxodecanoyl-[acp] <=> (3R)-3-Hydroxydecanoyl-[acyl-carrier protein]. (3R)-3-Hydroxydecanoyl-[acyl-carrier protein] + NADP+ <=> 3-Oxodecanoyl-[acp] + NADPH (R04534, EC 1.1.1.100). Catalysed by 3-oxoacyl-[acyl-carrier protein] reductase: KR767_08375, KR767_16150, KR767_20480, fabG.
(15) (3R)-3-Hydroxydecanoyl-[acyl-carrier protein] <=> trans-Dec-2-enoyl-[acp]. (3R)-3-Hydroxydecanoyl-[acyl-carrier protein] <=> trans-Dec-2-enoyl-[acp] + H2O (R04535, EC 4.2.1.59). Catalysed by 3-hydroxyacyl-[acyl-carrier-protein] dehydratase: fabZ.
(16) trans-Dec-2-enoyl-[acp] <=> Decanoyl-[acp]. Decanoyl-[acp] + NAD+ <=> trans-Dec-2-enoyl-[acp] + NADH + H+ (R04961, EC 1.3.1.9). Catalysed by enoyl-[acyl-carrier protein] reductase / trans-2-enoyl-CoA reductase (NAD+): KR767_00110.
(17) Decanoyl-[acp] + Malonyl-[acyl-carrier protein] => 3-Oxododecanoyl-[acp]. Decanoyl-[acp] + Malonyl-[acyl-carrier protein] <=> 3-Oxododecanoyl-[acp] + CO2 + Acyl-carrier protein (R04963, EC 2.3.1.179, 2.3.1.41). Catalysed by 3-oxoacyl-[acyl-carrier-protein] synthase I: KR767_08235; 3-oxoacyl-[acyl-carrier-protein] synthase II: KR767_16705, fabF.
(18) 3-Oxododecanoyl-[acp] <=> (3R)-3-Hydroxydodecanoyl-[acyl-carrier protein]. (3R)-3-Hydroxydodecanoyl-[acyl-carrier protein] + NADP+ <=> 3-Oxododecanoyl-[acp] + NADPH + H+ (R04964, EC 1.1.1.100). Catalysed by 3-oxoacyl-[acyl-carrier protein] reductase: KR767_08375, KR767_16150, KR767_20480, fabG.
(19) (3R)-3-Hydroxydodecanoyl-[acyl-carrier protein] <=> trans-Dodec-2-enoyl-[acp]. (3R)-3-Hydroxydodecanoyl-[acyl-carrier protein] <=> trans-Dodec-2-enoyl-[acp] + H2O (R04965, EC 4.2.1.59). Catalysed by 3-hydroxyacyl-[acyl-carrier-protein] dehydratase: fabZ.
(20) trans-Dodec-2-enoyl-[acp] <=> Dodecanoyl-[acyl-carrier protein]. Dodecanoyl-[acyl-carrier protein] + NAD+ <=> trans-Dodec-2-enoyl-[acp] + NADH + H+ (R04724, EC 1.3.1.9). Catalysed by enoyl-[acyl-carrier protein] reductase / trans-2-enoyl-CoA reductase (NAD+): KR767_00110.
(21) Dodecanoyl-[acyl-carrier protein] + Malonyl-[acyl-carrier protein] => 3-Oxotetradecanoyl-[acp]. Dodecanoyl-[acyl-carrier protein] + Malonyl-[acyl-carrier protein] <=> 3-Oxotetradecanoyl-[acp] + CO2 + Acyl-carrier protein (R04726, EC 2.3.1.179, 2.3.1.41). Catalysed by 3-oxoacyl-[acyl-carrier-protein] synthase I: KR767_08235; 3-oxoacyl-[acyl-carrier-protein] synthase II: KR767_16705, fabF.
(22) 3-Oxotetradecanoyl-[acp] <=> (3R)-3-Hydroxytetradecanoyl-[acyl-carrier protein]. (3R)-3-Hydroxytetradecanoyl-[acyl-carrier protein] + NADP+ <=> 3-Oxotetradecanoyl-[acp] + NADPH + H+ (R04566, EC 1.1.1.100). Catalysed by 3-oxoacyl-[acyl-carrier protein] reductase: KR767_08375, KR767_16150, KR767_20480, fabG.
(23) (3R)-3-Hydroxytetradecanoyl-[acyl-carrier protein] <=> trans-Tetradec-2-enoyl-[acp]. (3R)-3-Hydroxytetradecanoyl-[acyl-carrier protein] <=> trans-Tetradec-2-enoyl-[acp] + H2O (R04568, EC 4.2.1.59). Catalysed by 3-hydroxyacyl-[acyl-carrier-protein] dehydratase: fabZ.
(24) trans-Tetradec-2-enoyl-[acp] <=> Tetradecanoyl-[acp]. Tetradecanoyl-[acp] + NAD+ <=> trans-Tetradec-2-enoyl-[acp] + NADH + H+ (R04966, EC 1.3.1.9). Catalysed by enoyl-[acyl-carrier protein] reductase / trans-2-enoyl-CoA reductase (NAD+): KR767_00110.
(25) Tetradecanoyl-[acp] + Malonyl-[acyl-carrier protein] => 3-Oxohexadecanoyl-[acp]. Tetradecanoyl-[acp] + Malonyl-[acyl-carrier protein] <=> 3-Oxohexadecanoyl-[acp] + CO2 + Acyl-carrier protein (R04968, EC 2.3.1.179, 2.3.1.41). Catalysed by 3-oxoacyl-[acyl-carrier-protein] synthase I: KR767_08235; 3-oxoacyl-[acyl-carrier-protein] synthase II: KR767_16705, fabF.
(26) 3-Oxohexadecanoyl-[acp] <=> (3R)-3-Hydroxypalmitoyl-[acyl-carrier protein]. (3R)-3-Hydroxypalmitoyl-[acyl-carrier protein] + NADP+ <=> 3-Oxohexadecanoyl-[acp] + NADPH + H+ (R04543, EC 1.1.1.100). Catalysed by 3-oxoacyl-[acyl-carrier protein] reductase: KR767_08375, KR767_16150, KR767_20480, fabG.
(27) (3R)-3-Hydroxypalmitoyl-[acyl-carrier protein] <=> trans-Hexadec-2-enoyl-[acp]. (3R)-3-Hydroxypalmitoyl-[acyl-carrier protein] <=> trans-Hexadec-2-enoyl-[acp] + H2O (R04544, EC 4.2.1.59). Catalysed by 3-hydroxyacyl-[acyl-carrier-protein] dehydratase: fabZ.
(28) trans-Hexadec-2-enoyl-[acp] <=> Hexadecanoyl-[acp]. Hexadecanoyl-[acp] + NAD+ <=> trans-Hexadec-2-enoyl-[acp] + NADH + H+ (R04969, EC 1.3.1.9). Catalysed by enoyl-[acyl-carrier protein] reductase / trans-2-enoyl-CoA reductase (NAD+): KR767_00110.

## Fatty acid biosynthesis, initiation (module M00082, partly present)
(1) Acetyl-CoA <=> Malonyl-CoA. ATP + Acetyl-CoA + HCO3- <=> ADP + Orthophosphate + Malonyl-CoA (R00742, EC 6.4.1.2). Catalysed by acetyl-CoA carboxylase, biotin carboxylase subunit: accC (KR767_09720); acetyl-CoA carboxylase carboxyl transferase subunit alpha: KR767_01860; acetyl-CoA carboxylase carboxyl transferase subunit beta: accD (KR767_20365); acetyl-CoA carboxylase biotin carboxyl carrier protein: accB (KR767_09725).
(2) Malonyl-CoA => Malonyl-[acyl-carrier protein]. Malonyl-CoA + Acyl-carrier protein <=> CoA + Malonyl-[acyl-carrier protein] (R01626, EC 2.3.1.39). Catalysed by [acyl-carrier-protein] S-malonyltransferase: fabD (KR767_21115).
(3) From the substrate of step 1: Acetyl-CoA => Acetyl-[acyl-carrier protein]. Reaction R01624. No gene is listed for this step.
(4) Acetyl-[acyl-carrier protein] + Malonyl-[acyl-carrier protein] => Acetoacetyl-[acp]. Reaction R04355 (KR767_08235, KR767_16705, fabF), as in step 1 of module M00083.

## Further reactions
* Hexadecanoic acid => Palmitoyl-CoA. ATP + Hexadecanoic acid + CoA <=> AMP + Palmitoyl-CoA + Diphosphate (R01280, EC 6.2.1.3). Catalysed by long-chain-fatty-acid---CoA ligase: KR767_00750.
* Acyl-[acyl-carrier protein] + Malonyl-[acyl-carrier protein] => 3-Oxoacyl-[acyl-carrier protein]. Acyl-[acyl-carrier protein] + Malonyl-[acyl-carrier protein] <=> 3-Oxoacyl-[acyl-carrier protein] + CO2 + Acyl-carrier protein (R02768, EC 2.3.1.179, 2.3.1.41). Catalysed by 3-oxoacyl-[acyl-carrier-protein] synthase I: KR767_08235; 3-oxoacyl-[acyl-carrier-protein] synthase II: KR767_16705, fabF.
* 3-Oxoacyl-[acyl-carrier protein] <=> (3R)-3-Hydroxyacyl-[acyl-carrier protein]. (3R)-3-Hydroxyacyl-[acyl-carrier protein] + NADP+ <=> 3-Oxoacyl-[acyl-carrier protein] + NADPH + H+ (R02767, EC 1.1.1.100). Catalysed by 3-oxoacyl-[acyl-carrier protein] reductase: KR767_08375, KR767_16150, KR767_20480, fabG.
* (3R)-3-Hydroxyacyl-[acyl-carrier protein] <=> trans-2,3-Dehydroacyl-[acyl-carrier protein]. (3R)-3-Hydroxyacyl-[acyl-carrier protein] <=> trans-2,3-Dehydroacyl-[acyl-carrier protein] + H2O (R10208, EC 4.2.1.59). Catalysed by 3-hydroxyacyl-[acyl-carrier-protein] dehydratase: fabZ.
* trans-2,3-Dehydroacyl-[acyl-carrier protein] <=> Acyl-[acyl-carrier protein]. Acyl-[acyl-carrier protein] + NAD+ <=> trans-2,3-Dehydroacyl-[acyl-carrier protein] + NADH + H+ (R01403, EC 1.3.1.9). Catalysed by enoyl-[acyl-carrier protein] reductase / trans-2-enoyl-CoA reductase (NAD+): KR767_00110.
* Hexadecanoyl-[acp] + Malonyl-[acyl-carrier protein] => 3-Oxostearoyl-[acp]. Hexadecanoyl-[acp] + Malonyl-[acyl-carrier protein] <=> 3-Oxostearoyl-[acp] + Acyl-carrier protein + CO2 (R07762, EC 2.3.1.179, 2.3.1.41). Catalysed by 3-oxoacyl-[acyl-carrier-protein] synthase I: KR767_08235; 3-oxoacyl-[acyl-carrier-protein] synthase II: KR767_16705, fabF.
* 3-Oxostearoyl-[acp] <=> (3R)-3-Hydroxyoctadecanoyl-[acyl-carrier protein]. 3-Oxostearoyl-[acp] + NADPH + H+ <=> (3R)-3-Hydroxyoctadecanoyl-[acyl-carrier protein] + NADP+ (R07763, EC 1.1.1.100). Catalysed by 3-oxoacyl-[acyl-carrier protein] reductase: KR767_08375, KR767_16150, KR767_20480, fabG.
* (3R)-3-Hydroxyoctadecanoyl-[acyl-carrier protein] <=> (2E)-Octadecenoyl-[acp]. (3R)-3-Hydroxyoctadecanoyl-[acyl-carrier protein] <=> (2E)-Octadecenoyl-[acp] + H2O (R07764, EC 2.3.1.-, 4.2.1.-). Catalysed by 3-hydroxyacyl-[acyl-carrier-protein] dehydratase: fabZ.
* Long-chain fatty acid => Long-chain acyl-CoA. ATP + Long-chain fatty acid + CoA <=> AMP + Diphosphate + Long-chain acyl-CoA (R00390, EC 6.2.1.3). Catalysed by long-chain-fatty-acid---CoA ligase: KR767_00750.

## Other genes on the map
* KR767_08195: acyl carrier protein [K02078]
* acpP (KR767_21105): acyl carrier protein [K02078]

## Modules complete in this genome
* beta-Oxidation, acyl-CoA synthesis (M00086)
* Fatty acid biosynthesis, elongation (M00083)
